Flp/Tad pili in Polymorphobacter megasporae PAMC 29362

Genome GCF_018982885.2 (Alphaproteobacteria); 9 of 12 orthologous groups present.

- CpaA, Flp/Tad pilus assembly peptidase CpaA/TadV (COG4960): KTC28_RS09920 (WP_216708753.1, 165 aa)
- CpaB, Flp/Tad pilus assembly protein CpaB/RcpC (COG3745): KTC28_RS09955 (WP_216708760.1, 278 aa)
- CpaC, Flp/Tad pilus assembly secretin CpaC/RcpA (COG4964): KTC28_RS09950 (WP_216708759.1, 455 aa)
- CpaE, Flp/Tad pilus assembly ATPase CpaE/TadZ, contains N-terminal REC/TadZ_N domain (COG4963): KTC28_RS09940 (WP_216708757.1, 388 aa)
- CpaF, Flp/Tad pilus assembly ATPase CpaF/TadA (COG4962): KTC28_RS09935 (WP_216708756.1, 464 aa)
- TadB, Flp/Tad pilus assembly platform protein TadB (COG4965): KTC28_RS09930 (WP_216708755.1, 333 aa)
- TadC, Flp/Tad pilus assembly platform protein TadC (COG2064): KTC28_RS09925 (WP_216708754.1, 319 aa)
- TadD, Flp/Tad pilus assembly pilotin TadD, contains TPR repeats (COG5010): KTC28_RS09410 (WP_216708664.1, 507 aa), KTC28_RS20940 (WP_255602649.1, 531 aa)
- TadE, Flp/Tad pilus assembly protein TadE/TadG (TadG includes C-terminal von Willebrand factor A (vWFA) domain) (COG4961): KTC28_RS09975 (WP_216708762.1, 183 aa), KTC28_RS09980 (WP_216708763.1, 152 aa)
Not found in this genome: Flp (COG3847), RcpB (COG6008), TadF (COG6007)
